Target: A6HB98
Organism: Rattus norvegicus (translated from human by orthology)
Identifier: A6HB98

Regulation collected from pathway and interaction resources:
Arnt activates A6HB98 [BioGRID, Cui2007, HINT, HPRD, InnateDB, IntAct, Lit-BM-17, SPIKE, Wang; PMID 18096572, 19380484, 20006590, 22138065, 7488247, 8065341, 8384309, 8619634, 8621524, 8631989, 10395741, 10619402, 10671489, 11025203, 11551916, 11768231, 12024042, 12139968, 17823304, 19390533, 23477502, 31675361, 33961781, 7628454, 9704006, 9887096, 11259609, 17145710]
Aip (AH receptor-interacting protein) activates A6HB98 [BioGRID, Cui2007, HINT, HPRD, Lit-BM-17, SPIKE, Wang; PMID 10986286, 16582008, 9837941, 11013261, 12065584, 16257957, 36385050, 38135181, 7961671, 9083006, 9111057, 17145710]
Hsp90aa1 (Heat shock protein HSP 90-alpha) activates A6HB98 [BioGRID, Cui2007, DIP, HINT, HPRD, Wang; PMID 9390191, 8089152, 11013261, 18806268, 7961671, 9083006]
Gsk3b activates A6HB98 [SIGNOR; PMID 34198826]
Plk1 inhibits A6HB98 [SIGNOR; PMID 37988371]
Prkca acts on A6HB98 [PhosphoNetworks, PhosphoSite, iPTMnet, phosphoELM; PMID 15063792]
Signalling regulators without a cited paper, each inhibits A6HB98: Ahrr, Cyp1a1 [Wang]
Signalling regulators without a cited paper, each activates A6HB98: Inpp5j [Cui2007, Wang]; Nr3c1, Ppara [Wang]
Arnt induces transcription of A6HB98 [ExTRI, TRRUST, DoRothEA confidence D; PMID 14529614, 15492120, 18540824, 23196670]
Sp1 (Transcription factor Sp1) represses transcription of A6HB98 [ExTRI, FANTOM4, TRRUST, DoRothEA confidence A; PMID 16410262, 20478378, 21569840, 9778040]
Esr1 induces transcription of A6HB98 [ExTRI, TRRUST, DoRothEA confidence D; PMID 10620335, 15247325, 17511620]
A0A0G2JSI8 induces transcription of A6HB98 [ExTRI, HTRIdb; PMID 23689136, 20610535]
Ahrr (Aryl hydrocarbon receptor repressor) represses transcription of A6HB98 [ExTRI, GEREDB, KEGG; PMID 11742002, 18000031]
A6IHU9 induces transcription of A6HB98 [ExTRI, NTNU.Curated; PMID 24316986]
A6ILF7 represses transcription of A6HB98 [ExTRI, NTNU.Curated; PMID 24316986]
Aip (AH receptor-interacting protein) induces transcription of A6HB98 [TRRUST; PMID 11469723]
B0BMU5 represses transcription of A6HB98 [ExTRI, NTNU.Curated; PMID 24316986]
E2f2 induces transcription of A6HB98 [ExTRI, NTNU.Curated; PMID 20573986]
Esrra (Steroid hormone receptor ERR1) induces transcription of A6HB98 [TRRUST, DoRothEA confidence D; PMID 10620335]
Foxp3 regulates transcription of A6HB98 [HTRIdb; PMID 20554955]
Nr3c1 induces transcription of A6HB98 [ExTRI, NTNU.Curated; PMID 18086832]
Ppara (Peroxisome proliferator-activated receptor alpha) induces transcription of A6HB98 [ExTRI, NTNU.Curated; PMID 17963696]
Smad2 (SMAD family member 2) induces transcription of A6HB98 [TFactS, TRRUST; PMID 11259615]
Smad3 (SMAD family member 3) induces transcription of A6HB98 [TFactS, TRRUST, DoRothEA confidence A; PMID 11259615]
Smad4 (SMAD family member 4) induces transcription of A6HB98 [TFactS, TRRUST, DoRothEA confidence A; PMID 11259615]
Tp63 (Tumor protein 63) induces transcription of A6HB98 [HTRI, HTRIdb, PAZAR, DoRothEA confidence D; PMID 17521434]
Binding partners, no direction known: A0A0G2JXM2 [HPRD, Lit-BM-17; PMID 12917420]; A0A8I6APA0 [HINT, HPRD, Lit-BM-17; PMID 12024042, 15641800]; A6HB98 [HINT, HPRD; PMID 10620335, 18358233, 28602820]; A6JL20 [HINT, HPRD; PMID 10428779, 11551916]; Bmal1 [HPRD, Lit-BM-17, MPPI, SPIKE; PMID 9079689]; Ep300 [HINT, HPRD, Lit-BM-17; PMID 10999956, 21988832]; Ncor2 [BioGRID, HINT, HPRD, SPIKE; PMID 10395741, 15325265, 12139968, 17145710]; Nr2f1 [BioGRID, HINT, HPRD; PMID 11368516, 10620335]; Rb1 [BioGRID, ELM, HINT, HPRD, LMPID, Lit-BM-17, MPPI, SPIKE; PMID 18524851, 10644764, 11259609, 9712901, 17145710]; Rela [BioGRID, HPRD; PMID 11114727, 12181450]; Tbp [BioGRID, HINT, HPRD, SPIKE; PMID 8794892, 15641800, 16713569]